Organism: Trifolium pratense
Source: MapMan bin assignment (PLAZA 5.0)

Genes assigned to this bin (3):
- TPR.G11952
- TPR.G31060
- TPR.G8764

MapMan bin: Vesicle trafficking > endocytic trafficking > Retromer-mediated protein recycling > Retromer complex > component VPS26
Identifier: 22.4.2.1.3
Parent bin: Vesicle trafficking > endocytic trafficking > Retromer-mediated protein recycling > Retromer complex
